L-arginine biosynthesis in Polymorphobacter multimanifer

Class: Amino-acid biosynthesis. Proteins placed by automatic annotation (unreviewed entries).

Sub-pathway: N(2)-acetyl-L-ornithine from L-glutamate
Step 1 of 4: amino-acid N-acetyltransferase (EC 2.3.1.1); glutamate N-acetyltransferase (EC 2.3.1.35). Genes: argJ (FHS79_002395, A0A841L708)
  L-glutamate + acetyl-CoA = N-acetyl-L-glutamate + CoA + H(+) [RHEA:24292]
  N(2)-acetyl-L-ornithine + L-glutamate = N-acetyl-L-glutamate + L-ornithine [RHEA:15349]
Step 2 of 4: acetylglutamate kinase (EC 2.7.2.8). Genes: argB (FHS79_001142, A0A841L3I0)
  N-acetyl-L-glutamate + ATP = N-acetyl-L-glutamyl 5-phosphate + ADP [RHEA:14629]
Step 3 of 4: N-acetyl-gamma-glutamyl-phosphate reductase (EC 1.2.1.38). Genes: argC (FHS79_002118, A0A841L6T0)
  N-acetyl-L-glutamate 5-semialdehyde + phosphate + NADP(+) = N-acetyl-L-glutamyl 5-phosphate + NADPH + H(+) [RHEA:21588]
Step 4 of 4: acetylornithine transaminase (EC 2.6.1.11). Genes: argD (FHS79_000094, A0A841L4P9)
  N(2)-acetyl-L-ornithine + 2-oxoglutarate = N-acetyl-L-glutamate 5-semialdehyde + L-glutamate [RHEA:18049]

Sub-pathway: carbamoyl phosphate from bicarbonate
Step 1 of 1: carbamoyl-phosphate synthase (glutamine-hydrolyzing) (EC 6.3.5.5). Genes: carA (FHS79_002565, A0A841L7H0)
  hydrogencarbonate + L-glutamine + 2 ATP + H2O = carbamoyl phosphate + L-glutamate + 2 ADP + phosphate + 2 H(+) [RHEA:18633]
  L-glutamine + H2O = L-glutamate + NH4(+) [RHEA:15889]
Step 1 of 1: carbamoyl-phosphate synthase (glutamine-hydrolyzing) (EC 6.3.5.5); carbamoyl-phosphate synthase (ammonia) (EC 6.3.4.16). Genes: carB (FHS79_002561, A0A841L848)
  hydrogencarbonate + L-glutamine + 2 ATP + H2O = carbamoyl phosphate + L-glutamate + 2 ADP + phosphate + 2 H(+) [RHEA:18633]
  hydrogencarbonate + NH4(+) + 2 ATP = carbamoyl phosphate + 2 ADP + phosphate + 2 H(+) [RHEA:18029]

Sub-pathway: L-arginine from L-ornithine and carbamoyl phosphate
Step 2 of 3: argininosuccinate synthase (EC 6.3.4.5). Genes: argG (FHS79_001126, A0A841L2X9)
  L-citrulline + L-aspartate + ATP = 2-(N(omega)-L-arginino)succinate + AMP + diphosphate + H(+) [RHEA:10932]
Step 3 of 3: argininosuccinate lyase (EC 4.3.2.1). Genes: argH (FHS79_000556, A0A841LB70)
  2-(N(omega)-L-arginino)succinate = fumarate + L-arginine [RHEA:24020]
